# Cobalamin transport and metabolism - Komagataeibacter oboediens
KEGG pathway koi04980
Organism: Komagataeibacter oboediens (Prokaryotes > Bacteria > Alphaproteobacteria > Komagataeibacter)
Genes are placed on KEGG's reference pathway by orthology. The organism may not use every step.
Class: Organismal Systems > Digestive system

[Interactions and regulation (reference wiring, genes placed by orthology)]
  LV478_17335 [MMAB] activates Cob(II)alamin by binding.

[Genes]
  LV478_17335: cob(I)yrinic acid a,c-diamide adenosyltransferase [K00798; EC 2.5.1.17]
  metH (LV478_06595): methionine synthase [K00548; EC 2.1.1.13]
